L-alanine degradation via transaminase pathway in Neopipo cinnamomea

Class: Amino-acid degradation. Proteins placed by automatic annotation (unreviewed entries).

Sub-pathway: pyruvate from L-alanine
Step 1 of 1: alanine transaminase (EC 2.6.1.2). Genes: Gpt2 (NEOCIN_R13119, A0A7K4RFC2)
  L-alanine + 2-oxoglutarate = pyruvate + L-glutamate [RHEA:19453]
